Organism: Scleroderma citrinum Foug A. Proteins placed by automatic annotation (unreviewed entries).

Other members. Genes: SCLCIDRAFT_1210736 (A0A0C3AQK0)

Pathway: L-phenylalanine biosynthesis (amino-acid biosynthesis) in Scleroderma citrinum Foug A.
